# Protein biosynthesis > organelle machinery > plastidial ribosome > large ribosomal subunit proteome

Organism: Olea europaea
Source: MapMan bin assignment (PLAZA 5.0)

Protein biosynthesis > organelle machinery > plastidial ribosome > large ribosomal subunit proteome > component psRPL1 (1):
Oeu027379.3

Protein biosynthesis > organelle machinery > plastidial ribosome > large ribosomal subunit proteome > component psRPL12 (2):
- Oeu054688.1
- Oeu014862.1

Protein biosynthesis > organelle machinery > plastidial ribosome > large ribosomal subunit proteome > component psRPL13 (2):
- Oeu010028.4
- Oeu058458.1

Protein biosynthesis > organelle machinery > plastidial ribosome > large ribosomal subunit proteome > component psRPL14 (1):
- Oeu028769.1

Protein biosynthesis > organelle machinery > plastidial ribosome > large ribosomal subunit proteome > component psRPL15 (1):
Oeu003182.1

Protein biosynthesis > organelle machinery > plastidial ribosome > large ribosomal subunit proteome > component psRPL18 (1):
- Oeu055111.1

Protein biosynthesis > organelle machinery > plastidial ribosome > large ribosomal subunit proteome > component psRPL19 (1):
Oeu017034.2

Protein biosynthesis > organelle machinery > plastidial ribosome > large ribosomal subunit proteome > component psRPL20 (3):
- Oeu053978.1
- Oeu058366.1
- Oeu028775.1

Protein biosynthesis > organelle machinery > plastidial ribosome > large ribosomal subunit proteome > component psRPL21 (1):
Oeu039616.1

Protein biosynthesis > organelle machinery > plastidial ribosome > large ribosomal subunit proteome > component psRPL22 (2):
Oeu054717.1 Oeu060398.1

Protein biosynthesis > organelle machinery > plastidial ribosome > large ribosomal subunit proteome > component psRPL27 (1):
Oeu005105.1

Protein biosynthesis > organelle machinery > plastidial ribosome > large ribosomal subunit proteome > component psRPL28 (2):
- Oeu023312.1
- Oeu059405.1

Protein biosynthesis > organelle machinery > plastidial ribosome > large ribosomal subunit proteome > component psRPL29 (1):
Oeu002170.1

Protein biosynthesis > organelle machinery > plastidial ribosome > large ribosomal subunit proteome > component psRPL31 (2):
Oeu047769.1, Oeu002824.1

Protein biosynthesis > organelle machinery > plastidial ribosome > large ribosomal subunit proteome > component psRPL33 (1):
- Oeu062831.1

Protein biosynthesis > organelle machinery > plastidial ribosome > large ribosomal subunit proteome > component psRPL34 (1):
- Oeu001090.1

Protein biosynthesis > organelle machinery > plastidial ribosome > large ribosomal subunit proteome > component psRPL3 (1):
Oeu060722.1

Protein biosynthesis > organelle machinery > plastidial ribosome > large ribosomal subunit proteome > component psRPL35 (1):
Oeu010284.1

Protein biosynthesis > organelle machinery > plastidial ribosome > large ribosomal subunit proteome > component psPSRP5 (1):
- Oeu023007.1

Protein biosynthesis > organelle machinery > plastidial ribosome > large ribosomal subunit proteome > component psRPL4 (1):
Oeu045518.2

Protein biosynthesis > organelle machinery > plastidial ribosome > large ribosomal subunit proteome > component psRPL5 (1):
Oeu054338.1

Protein biosynthesis > organelle machinery > plastidial ribosome > large ribosomal subunit proteome > component psRPL9 (1):
- Oeu007732.1

Protein biosynthesis > organelle machinery > plastidial ribosome > large ribosomal subunit proteome > component psRPL10 or mtRPL10 (1):
Oeu017240.1

Protein biosynthesis > organelle machinery > plastidial ribosome > large ribosomal subunit proteome > component psRPL11 (1):
Oeu022025.1

Identifier: 17.7.2.1
Parent bin: Protein biosynthesis > organelle machinery > plastidial ribosome
Child terms with annotated genes: Protein biosynthesis > organelle machinery > plastidial ribosome > large ribosomal subunit proteome > component psRPL1 (1); Protein biosynthesis > organelle machinery > plastidial ribosome > large ribosomal subunit proteome > component psRPL12 (2); Protein biosynthesis > organelle machinery > plastidial ribosome > large ribosomal subunit proteome > component psRPL13 (2); Protein biosynthesis > organelle machinery > plastidial ribosome > large ribosomal subunit proteome > component psRPL14 (1); Protein biosynthesis > organelle machinery > plastidial ribosome > large ribosomal subunit proteome > component psRPL15 (1); Protein biosynthesis > organelle machinery > plastidial ribosome > large ribosomal subunit proteome > component psRPL18 (1); Protein biosynthesis > organelle machinery > plastidial ribosome > large ribosomal subunit proteome > component psRPL19 (1); Protein biosynthesis > organelle machinery > plastidial ribosome > large ribosomal subunit proteome > component psRPL20 (3); Protein biosynthesis > organelle machinery > plastidial ribosome > large ribosomal subunit proteome > component psRPL21 (1); Protein biosynthesis > organelle machinery > plastidial ribosome > large ribosomal subunit proteome > component psRPL22 (2); Protein biosynthesis > organelle machinery > plastidial ribosome > large ribosomal subunit proteome > component psRPL27 (1); Protein biosynthesis > organelle machinery > plastidial ribosome > large ribosomal subunit proteome > component psRPL28 (2); Protein biosynthesis > organelle machinery > plastidial ribosome > large ribosomal subunit proteome > component psRPL29 (1); Protein biosynthesis > organelle machinery > plastidial ribosome > large ribosomal subunit proteome > component psRPL31 (2); Protein biosynthesis > organelle machinery > plastidial ribosome > large ribosomal subunit proteome > component psRPL33 (1); Protein biosynthesis > organelle machinery > plastidial ribosome > large ribosomal subunit proteome > component psRPL34 (1); Protein biosynthesis > organelle machinery > plastidial ribosome > large ribosomal subunit proteome > component psRPL3 (1); Protein biosynthesis > organelle machinery > plastidial ribosome > large ribosomal subunit proteome > component psRPL35 (1); Protein biosynthesis > organelle machinery > plastidial ribosome > large ribosomal subunit proteome > component psPSRP5 (1); Protein biosynthesis > organelle machinery > plastidial ribosome > large ribosomal subunit proteome > component psRPL4 (1); Protein biosynthesis > organelle machinery > plastidial ribosome > large ribosomal subunit proteome > component psRPL5 (1); Protein biosynthesis > organelle machinery > plastidial ribosome > large ribosomal subunit proteome > component psRPL9 (1); Protein biosynthesis > organelle machinery > plastidial ribosome > large ribosomal subunit proteome > component psRPL10 or mtRPL10 (1); Protein biosynthesis > organelle machinery > plastidial ribosome > large ribosomal subunit proteome > component psRPL11 (1)
